# Glycolysis / Gluconeogenesis - Gracilibacillus caseinilyticus
KEGG pathway gcs00010
Organism: Gracilibacillus caseinilyticus (Prokaryotes > Bacteria > Bacilli > Gracilibacillus)
Derived from the reference map by orthology, which does not show that the pathway is active here.
Class: Metabolism > Carbohydrate metabolism

[Glycolysis (Embden-Meyerhof pathway), glucose => pyruvate (module M00001, complete in this genome)]
Step 1: alpha-D-Glucose => alpha-D-Glucose 6-phosphate. ATP + alpha-D-Glucose <=> ADP + alpha-D-Glucose 6-phosphate (R01786, EC 2.7.1.2). Catalysed by glucokinase: MUN88_15475.
Step 2: alpha-D-Glucose 6-phosphate <=> D-Fructose 6-phosphate (R13199, EC 5.3.1.9). Catalysed by glucose-6-phosphate isomerase: MUN88_18955.
Step 3: D-Fructose 6-phosphate => D-Fructose 1,6-bisphosphate. ATP + D-Fructose 6-phosphate <=> ADP + D-Fructose 1,6-bisphosphate (R00756, EC 2.7.1.11). Catalysed by 6-phosphofructokinase 1: MUN88_06465, pfkA (MUN88_13885).
Step 4: D-Fructose 1,6-bisphosphate <=> Glycerone phosphate + D-Glyceraldehyde 3-phosphate (R01068, EC 4.1.2.13). Catalysed by fructose-bisphosphate aldolase, class II: MUN88_06485, fba (MUN88_09325).
Step 5: Glycerone phosphate <=> D-Glyceraldehyde 3-phosphate. D-Glyceraldehyde 3-phosphate <=> Glycerone phosphate (R01015, EC 5.3.1.1). Catalysed by triosephosphate isomerase (TIM): tpiA (MUN88_19710).
Step 6: D-Glyceraldehyde 3-phosphate <=> 3-Phospho-D-glyceroyl phosphate. D-Glyceraldehyde 3-phosphate + Orthophosphate + NAD+ <=> 3-Phospho-D-glyceroyl phosphate + NADH + H+ (R01061, EC 1.2.1.12). Catalysed by glyceraldehyde 3-phosphate dehydrogenase (phosphorylating): gap (MUN88_19720).
Step 7: 3-Phospho-D-glyceroyl phosphate <=> 3-Phospho-D-glycerate. ATP + 3-Phospho-D-glycerate <=> ADP + 3-Phospho-D-glyceroyl phosphate (R01512, EC 2.7.2.3). Catalysed by phosphoglycerate kinase: MUN88_19715.
Step 8: 3-Phospho-D-glycerate <=> 2-Phospho-D-glycerate. 2-Phospho-D-glycerate <=> 3-Phospho-D-glycerate (R01518, EC 5.4.2.11, 5.4.2.12). Catalysed by 2,3-bisphosphoglycerate-dependent phosphoglycerate mutase: MUN88_12130, MUN88_16465, MUN88_21540; 2,3-bisphosphoglycerate-independent phosphoglycerate mutase: gpmI (MUN88_19705).
Step 9: 2-Phospho-D-glycerate <=> Phosphoenolpyruvate. 2-Phospho-D-glycerate <=> Phosphoenolpyruvate + H2O (R00658, EC 4.2.1.11). Catalysed by enolase 1/2/3: eno (MUN88_19700).
Step 10: Phosphoenolpyruvate => Pyruvate. ATP + Pyruvate <=> ADP + Phosphoenolpyruvate (R00200, EC 2.7.1.40). Catalysed by pyruvate kinase: pyk (MUN88_13890).

[Pyruvate oxidation, pyruvate => acetyl-CoA (module M00307, complete in this genome)]
Step 1: Pyruvate + Thiamin diphosphate => 2-(alpha-Hydroxyethyl)thiamine diphosphate. Pyruvate + Thiamin diphosphate <=> 2-(alpha-Hydroxyethyl)thiamine diphosphate + CO2 (R00014, EC 1.2.4.1). Catalysed by pyruvate dehydrogenase E1 component subunit alpha: pdhA (MUN88_18430); pyruvate dehydrogenase E1 component subunit beta: MUN88_18425.
Step 2: 2-(alpha-Hydroxyethyl)thiamine diphosphate + Enzyme N6-(lipoyl)lysine <=> [Dihydrolipoyllysine-residue acetyltransferase] S-acetyldihydrolipoyllysine + Thiamin diphosphate (R03270, EC 1.2.4.1). Catalysed by pyruvate dehydrogenase E1 component subunit alpha: pdhA; pyruvate dehydrogenase E1 component subunit beta: MUN88_18425.
Step 3: [Dihydrolipoyllysine-residue acetyltransferase] S-acetyldihydrolipoyllysine <=> Acetyl-CoA + Enzyme N6-(dihydrolipoyl)lysine. Acetyl-CoA + Enzyme N6-(dihydrolipoyl)lysine <=> CoA + [Dihydrolipoyllysine-residue acetyltransferase] S-acetyldihydrolipoyllysine (R02569, EC 2.3.1.12). Catalysed by pyruvate dehydrogenase E2 component (dihydrolipoyllysine-residue acetyltransferase): MUN88_18420.
- Alternative to steps 1-3: Pyruvate => Acetyl-CoA. Pyruvate + CoA + NAD+ <=> Acetyl-CoA + CO2 + NADH + H+ (R00209, EC 1.2.1.104). Catalysed by pyruvate dehydrogenase E1 component subunit alpha: pdhA; pyruvate dehydrogenase E1 component subunit beta: MUN88_18425; dihydrolipoyl dehydrogenase: lpdA (MUN88_04355), lpdA (MUN88_15750), lpdA (MUN88_18415); pyruvate dehydrogenase E2 component (dihydrolipoyllysine-residue acetyltransferase): MUN88_18420.
Step 4: Enzyme N6-(dihydrolipoyl)lysine <=> Enzyme N6-(lipoyl)lysine. Enzyme N6-(dihydrolipoyl)lysine + NAD+ <=> Enzyme N6-(lipoyl)lysine + NADH + H+ (R07618, EC 1.8.1.4). Catalysed by dihydrolipoyl dehydrogenase: lpdA.

[Further reactions]
- D-Fructose 1,6-bisphosphate => D-Fructose 6-phosphate. D-Fructose 1,6-bisphosphate + H2O <=> D-Fructose 6-phosphate + Orthophosphate (R00762, EC 3.1.3.11). Catalysed by fructose-1,6-bisphosphatase III: MUN88_07235.
- alpha-D-Glucose <=> beta-D-Glucose (R01602, EC 5.1.3.3). Catalysed by aldose 1-epimerase: MUN88_08605.
- beta-D-Glucose => beta-D-Glucose 6-phosphate. ATP + beta-D-Glucose <=> ADP + beta-D-Glucose 6-phosphate (R01600, EC 2.7.1.2). Catalysed by glucokinase: MUN88_15475.
- alpha-D-Glucose 6-phosphate <=> beta-D-Glucose 6-phosphate (R02739, EC 5.3.1.9). Catalysed by glucose-6-phosphate isomerase: MUN88_18955.
- alpha-D-Glucose 6-phosphate <=> beta-D-Fructose 6-phosphate (R02740, EC 5.3.1.9). Catalysed by glucose-6-phosphate isomerase: MUN88_18955.
- Acetate => Acetyl-CoA. ATP + Acetate + CoA <=> AMP + Diphosphate + Acetyl-CoA (R00235, EC 6.2.1.1). Catalysed by acetyl-CoA synthetase: acsA (MUN88_05590), acsA (MUN88_19745).
- Acetaldehyde <=> Acetate. Acetaldehyde + NAD+ + H2O <=> Acetate + NADH + H+ (R00710, EC 1.2.1.3). Catalysed by aldehyde dehydrogenase (NAD+): MUN88_10580, MUN88_18845.
- Acetaldehyde <=> Acetate. Acetaldehyde + NADP+ + H2O <=> Acetate + NADPH + H+ (R00711, EC 1.2.1.-). Catalysed by aldehyde dehydrogenase: MUN88_06780.
- (S)-Lactate <=> Pyruvate. (S)-Lactate + NAD+ <=> Pyruvate + NADH + H+ (R00703, EC 1.1.1.27). Catalysed by L-lactate dehydrogenase: MUN88_19735.
- Ethanol <=> Acetaldehyde. Ethanol + NADP+ <=> Acetaldehyde + NADPH + H+ (R00746, EC 1.1.1.2). Catalysed by alcohol dehydrogenase (NADP+): MUN88_00900.
- D-Glucose 1-phosphate => alpha-D-Glucose. D-Glucose 1-phosphate + H2O <=> alpha-D-Glucose + Orthophosphate (R00947, EC 3.1.3.10). Catalysed by glucose-1-phosphatase: MUN88_11725.
- D-Glucose 1-phosphate <=> alpha-D-Glucose 6-phosphate (R00959, EC 5.4.2.2). Catalysed by phosphoglucomutase: MUN88_09110.
- D-Glucose => alpha-D-Glucose 6-phosphate. Protein N(pi)-phospho-L-histidine + D-Glucose <=> Protein histidine + alpha-D-Glucose 6-phosphate (R02738, EC 2.7.1.199). Catalysed by sugar PTS system EIIA component: MUN88_06080, MUN88_11460; glucose PTS system EIICBA or EIICB component: ptsG (MUN88_05360).
- Salicin => Salicin 6-phosphate. Protein N(pi)-phospho-L-histidine + Salicin <=> Protein histidine + Salicin 6-phosphate (R04394, EC 2.7.1.-). Catalysed by sugar PTS system EIIA component: MUN88_06080, MUN88_11460.
- Salicin 6-phosphate => beta-D-Glucose 6-phosphate. Salicin 6-phosphate + H2O <=> Salicyl alcohol + beta-D-Glucose 6-phosphate (R05134, EC 3.2.1.86). Catalysed by 6-phospho-beta-glucosidase: MUN88_11375; 6-phospho-beta-glucosidase: MUN88_01990, MUN88_04025, MUN88_20440.
- Arbutin => Arbutin 6-phosphate. Protein N(pi)-phospho-L-histidine + Arbutin <=> Protein histidine + Arbutin 6-phosphate (R05132, EC 2.7.1.-). Catalysed by sugar PTS system EIIA component: MUN88_06080, MUN88_11460.
- Arbutin 6-phosphate => beta-D-Glucose 6-phosphate. Arbutin 6-phosphate + H2O <=> Hydroquinone + beta-D-Glucose 6-phosphate (R05133, EC 3.2.1.86). Catalysed by 6-phospho-beta-glucosidase: MUN88_11375; 6-phospho-beta-glucosidase: MUN88_01990, MUN88_04025, MUN88_20440.

[Modules complete in this genome]
- Glycolysis, core module involving three-carbon compounds (M00002)
- Glycolysis (Embden-Meyerhof pathway), glucose => pyruvate (M00001)
- Pyruvate oxidation, pyruvate => acetyl-CoA (M00307)
